Organism: Salix purpurea
Source: PlantRegMap
Method: promoter scan with the factor's binding motif, no further support

Genes with the motif in their promoter (279):
SapurV1A.0001s0290, SapurV1A.0001s0420, SapurV1A.0002s0170, SapurV1A.0002s0650, SapurV1A.0002s0890, SapurV1A.0004s1320, SapurV1A.0006s0210, SapurV1A.0006s0270, SapurV1A.0006s0300, SapurV1A.0006s0330, SapurV1A.0006s0970, SapurV1A.0006s1190, SapurV1A.0009s1320, SapurV1A.0011s0230, SapurV1A.0013s1100, SapurV1A.0015s0640, SapurV1A.0016s0380, SapurV1A.0016s0980, SapurV1A.0016s1330, SapurV1A.0017s0680, SapurV1A.0017s0740, SapurV1A.0019s0310, SapurV1A.0019s0640, SapurV1A.0020s0480, SapurV1A.0024s0340,
SapurV1A.0024s0460, SapurV1A.0024s0710, SapurV1A.0025s0010, SapurV1A.0025s0540, SapurV1A.0025s0940, SapurV1A.0027s0450, SapurV1A.0030s0020, SapurV1A.0030s0300, SapurV1A.0031s0430, SapurV1A.0032s0440, SapurV1A.0033s0240, SapurV1A.0034s0330, SapurV1A.0036s0590, SapurV1A.0038s0180, SapurV1A.0038s0560, SapurV1A.0039s0720, SapurV1A.0040s0320, SapurV1A.0041s0050, SapurV1A.0044s0610, SapurV1A.0044s0630, SapurV1A.0046s0220, SapurV1A.0050s0720, SapurV1A.0050s0730, SapurV1A.0052s0710, SapurV1A.0056s0710,
SapurV1A.0057s0520, SapurV1A.0062s0040, SapurV1A.0065s0680, SapurV1A.0071s0540, SapurV1A.0074s0240, SapurV1A.0074s0310, SapurV1A.0076s0130, SapurV1A.0076s0140, SapurV1A.0076s0320, SapurV1A.0077s0520, SapurV1A.0081s0020, SapurV1A.0082s0270, SapurV1A.0083s0250, SapurV1A.0084s0110, SapurV1A.0088s0370, SapurV1A.0088s0620, SapurV1A.0094s0130, SapurV1A.0099s0200, SapurV1A.0102s0160, SapurV1A.0102s0210, SapurV1A.0106s0110, SapurV1A.0107s0150, SapurV1A.0107s0380, SapurV1A.0110s0070, SapurV1A.0119s0350,
SapurV1A.0121s0070, SapurV1A.0130s0080, SapurV1A.0139s0260, SapurV1A.0141s0140, SapurV1A.0142s0300, SapurV1A.0147s0210, SapurV1A.0152s0270, SapurV1A.0160s0240, SapurV1A.0160s0260, SapurV1A.0162s0450, SapurV1A.0166s0350, SapurV1A.0176s0360, SapurV1A.0186s0140, SapurV1A.0193s0170, SapurV1A.0195s0090, SapurV1A.0195s0260, SapurV1A.0195s0270, SapurV1A.0200s0440, SapurV1A.0201s0240, SapurV1A.0206s0390, SapurV1A.0212s0200, SapurV1A.0213s0280, SapurV1A.0219s0020, SapurV1A.0219s0290, SapurV1A.0220s0360,
SapurV1A.0220s0430, SapurV1A.0233s0160, SapurV1A.0248s0220, SapurV1A.0252s0240, SapurV1A.0252s0300, SapurV1A.0253s0140, SapurV1A.0256s0140, SapurV1A.0258s0210, SapurV1A.0259s0020, SapurV1A.0261s0050, SapurV1A.0266s0340, SapurV1A.0281s0360, SapurV1A.0290s0020, SapurV1A.0292s0040, SapurV1A.0294s0220, SapurV1A.0296s0090, SapurV1A.0302s0120, SapurV1A.0309s0160, SapurV1A.0318s0090, SapurV1A.0321s0340, SapurV1A.0321s0350, SapurV1A.0321s0360, SapurV1A.0333s0340, SapurV1A.0341s0170, SapurV1A.0344s0270,
SapurV1A.0348s0270, SapurV1A.0350s0070, SapurV1A.0356s0050, SapurV1A.0361s0250, SapurV1A.0364s0280, SapurV1A.0371s0340, SapurV1A.0371s0400, SapurV1A.0374s0110, SapurV1A.0389s0260, SapurV1A.0394s0070, SapurV1A.0395s0230, SapurV1A.0404s0040, SapurV1A.0404s0180, SapurV1A.0407s0130, SapurV1A.0411s0060, SapurV1A.0411s0150, SapurV1A.0412s0140, SapurV1A.0412s0150, SapurV1A.0416s0100, SapurV1A.0418s0130, SapurV1A.0420s0260, SapurV1A.0428s0130, SapurV1A.0430s0140, SapurV1A.0433s0050, SapurV1A.0444s0070,
SapurV1A.0446s0050, SapurV1A.0449s0020, SapurV1A.0453s0140, SapurV1A.0456s0180, SapurV1A.0456s0260, SapurV1A.0464s0050, SapurV1A.0468s0260, SapurV1A.0470s0020, SapurV1A.0476s0140, SapurV1A.0498s0210, SapurV1A.0500s0010, SapurV1A.0501s0060, SapurV1A.0503s0050, SapurV1A.0518s0280, SapurV1A.0520s0150, SapurV1A.0528s0040, SapurV1A.0529s0150, SapurV1A.0530s0100, SapurV1A.0532s0060, SapurV1A.0539s0180, SapurV1A.0542s0190, SapurV1A.0543s0120, SapurV1A.0554s0190, SapurV1A.0554s0270, SapurV1A.0569s0040,
SapurV1A.0573s0210, SapurV1A.0575s0140, SapurV1A.0578s0130, SapurV1A.0624s0130, SapurV1A.0624s0140, SapurV1A.0635s0180, SapurV1A.0651s0080, SapurV1A.0662s0090, SapurV1A.0672s0180, SapurV1A.0676s0120, SapurV1A.0677s0010, SapurV1A.0693s0150, SapurV1A.0700s0110, SapurV1A.0708s0080, SapurV1A.0709s0120, SapurV1A.0717s0130, SapurV1A.0719s0050, SapurV1A.0724s0150, SapurV1A.0736s0080, SapurV1A.0742s0140, SapurV1A.0754s0130, SapurV1A.0758s0060, SapurV1A.0758s0110, SapurV1A.0762s0050, SapurV1A.0764s0090,
SapurV1A.0775s0130, SapurV1A.0793s0010, SapurV1A.0801s0120, SapurV1A.0805s0120, SapurV1A.0842s0090, SapurV1A.0889s0030, SapurV1A.0928s0150, SapurV1A.0934s0020, SapurV1A.0943s0010, SapurV1A.0957s0080, SapurV1A.0970s0100, SapurV1A.0978s0090, SapurV1A.0985s0070, SapurV1A.1028s0030, SapurV1A.1034s0090, SapurV1A.1038s0050, SapurV1A.1048s0080, SapurV1A.1055s0050, SapurV1A.1079s0070, SapurV1A.1096s0090, SapurV1A.1134s0060, SapurV1A.1139s0040, SapurV1A.1159s0010, SapurV1A.1202s0090, SapurV1A.1217s0050,
SapurV1A.1235s0050, SapurV1A.1239s0010, SapurV1A.1257s0110, SapurV1A.1300s0090, SapurV1A.1326s0030, SapurV1A.1336s0050, SapurV1A.1409s0070, SapurV1A.1420s0040, SapurV1A.1422s0030, SapurV1A.1446s0010, SapurV1A.1502s0010, SapurV1A.1531s0030, SapurV1A.1543s0030, SapurV1A.1617s0030, SapurV1A.1650s0010, SapurV1A.1652s0020, SapurV1A.1667s0020, SapurV1A.1713s0050, SapurV1A.1733s0030, SapurV1A.1773s0060, SapurV1A.1868s0010, SapurV1A.1870s0070, SapurV1A.1941s0010, SapurV1A.1980s0040, SapurV1A.2325s0020,
SapurV1A.2325s0030, SapurV1A.2511s0010, SapurV1A.2642s0010, SapurV1A.2716s0020, SapurV1A.2739s0020, SapurV1A.3074s0010, SapurV1A.3432s0020, SapurV1A.3510s0010, SapurV1A.3635s0010, SapurV1A.3646s0010, SapurV1A.3952s0010, SapurV1A.4074s0010, SapurV1A.4195s0010, SapurV1A.4247s0010, SapurV1A.4298s0010, SapurV1A.4473s0010, SapurV1A.4703s0010, SapurV1A.4710s0010, SapurV1A.5001s0010, SapurV1A.5138s0010, SapurV1A.5356s0010, SapurV1A.5706s0010, SapurV1A.5733s0010, SapurV1A.5760s0010, SapurV1A.5977s0010,
SapurV1A.6065s0010, SapurV1A.6247s0010, SapurV1A.6276s0020, SapurV1A.6497s0010

Regulon: SapurV1A.3749s0010 targets
